Organism: Clostridium neonatale. Proteins placed by automatic annotation (unreviewed entries).

Member: glycine hydroxymethyltransferase (EC 2.1.2.1). Genes: glyA (CQ394_02755, A0A2A7MGG1)
  (6R)-5,10-methylene-5,6,7,8-tetrahydrofolate + glycine + H2O = (6S)-5,6,7,8-tetrahydrofolate + L-serine [RHEA:15481]
Member: formate--tetrahydrofolate ligase (EC 6.3.4.3). Genes: fhs (CQ394_19940, A0A2A7MBH2)
  (6S)-5,6,7,8-tetrahydrofolate + formate + ATP = (6R)-10-formyltetrahydrofolate + ADP + phosphate [RHEA:20221]
Member: methylenetetrahydrofolate dehydrogenase (NADP(+)) (EC 1.5.1.5); methenyltetrahydrofolate cyclohydrolase (EC 3.5.4.9). Genes: folD (CQ394_03470, A0A2A7MG34)
  (6R)-5,10-methylene-5,6,7,8-tetrahydrofolate + NADP(+) = (6R)-5,10-methenyltetrahydrofolate + NADPH [RHEA:22812]
  (6R)-5,10-methenyltetrahydrofolate + H2O = (6R)-10-formyltetrahydrofolate + H(+) [RHEA:23700]
Other members. Genes: CQ394_04685 (A0A2A7MMM1)

Pathway: tetrahydrofolate interconversion (one-carbon metabolism) in Clostridium neonatale.
